Organism: Pseudoscardovia radai. Proteins placed by automatic annotation (unreviewed entries).

Sub-pathway: (S)-dihydroorotate from bicarbonate
Step 1 of 3: carbamoyl-phosphate synthase (glutamine-hydrolyzing) (EC 6.3.5.5); glutaminase (EC 3.5.1.2). Genes: carA (PSRA_0961, A0A261EXI5)
  hydrogencarbonate + L-glutamine + 2 ATP + H2O = carbamoyl phosphate + L-glutamate + 2 ADP + phosphate + 2 H(+) [RHEA:18633]
  L-glutamine + H2O = L-glutamate + NH4(+) [RHEA:15889]
Step 1 of 3: carbamoyl-phosphate synthase (glutamine-hydrolyzing) (EC 6.3.5.5); carbamoyl-phosphate synthase (ammonia) (EC 6.3.4.16). Genes: carB (PSRA_0960, A0A261EXJ3)
  hydrogencarbonate + L-glutamine + 2 ATP + H2O = carbamoyl phosphate + L-glutamate + 2 ADP + phosphate + 2 H(+) [RHEA:18633]
  hydrogencarbonate + NH4(+) + 2 ATP = carbamoyl phosphate + 2 ADP + phosphate + 2 H(+) [RHEA:18029]
Step 2 of 3: aspartate carbamoyltransferase (EC 2.1.3.2). Genes: pyrB (PSRA_1149, A0A261EXD3)
  carbamoyl phosphate + L-aspartate = N-carbamoyl-L-aspartate + phosphate + H(+) [RHEA:20013]

Sub-pathway: UMP from orotate
Step 1 of 2: orotate phosphoribosyltransferase (EC 2.4.2.10). Genes: pyrE (PSRA_1155, A0A261EXC1)
  orotidine 5'-phosphate + diphosphate = orotate + 5-phospho-alpha-D-ribose 1-diphosphate [RHEA:10380]
Step 2 of 2: orotidine-5'-phosphate decarboxylase (EC 4.1.1.23). Genes: pyrF (PSRA_1152, A0A261EXE9), PSRA_0959 (A0A261EXH9)
  orotidine 5'-phosphate + H(+) = UMP + CO2 [RHEA:11596]

Not placed at a step:
Member. Genes: pyrD (PSRA_1154, A0A261EXC0)
  (S)-dihydroorotate + A = orotate + AH2 [RHEA:18073]

Pathway: UMP biosynthesis via de novo pathway (pyrimidine metabolism) in Pseudoscardovia radai.
